A KEGG organism pathway
Organism: Hymenobacter busanensis (Prokaryotes > Bacteria > Bacteroidota > Hymenobacter)
The steps and any description are KEGG's general ones. This genome's genes are matched to them by orthology.
Only part of this genome's gene assignments is listed here.

Reaction sequence 1 (genes listed for only part of it):
1. D-Galactose <=> alpha-D-Galactose (R10619, EC 5.1.3.3). Catalysed by aldose 1-epimerase: GUY19_12145, GUY19_18280.
2. alpha-D-Galactose => alpha-D-Galactose 1-phosphate. ATP + alpha-D-Galactose <=> ADP + alpha-D-Galactose 1-phosphate (R01092, EC 2.7.1.6). Catalysed by galactokinase: galK (GUY19_12060).
3. alpha-D-Galactose 1-phosphate + UDP-glucose <=> UDP-alpha-D-galactose + D-Glucose 1-phosphate. Reaction R00955.
4. UDP-alpha-D-galactose <=> UDP-glucose. UDP-glucose <=> UDP-alpha-D-galactose (R00291, EC 5.1.3.2). Catalysed by UDP-glucose 4-epimerase: galE (GUY19_14735).

Further reactions:
- UDP-alpha-D-galactose <=> UDP-alpha-D-galactofuranose (R00505, EC 5.4.99.9). Catalysed by UDP-galactopyranose mutase: glf (GUY19_17305).
- D-Tagatose 6-phosphate <=> D-Tagatose 1,6-bisphosphate. D-Tagatose 6-phosphate + ATP <=> D-Tagatose 1,6-bisphosphate + ADP (R03236, EC 2.7.1.11). Catalysed by 6-phosphofructokinase 1: pfkA (GUY19_01595), pfkA (GUY19_06790).
- D-Tagatose 6-phosphate <=> D-Tagatose 1,6-bisphosphate. CTP + D-Tagatose 6-phosphate <=> CDP + D-Tagatose 1,6-bisphosphate (R03237, EC 2.7.1.11). Catalysed by 6-phosphofructokinase 1: pfkA.
- D-Tagatose 6-phosphate <=> D-Tagatose 1,6-bisphosphate. UTP + D-Tagatose 6-phosphate <=> UDP + D-Tagatose 1,6-bisphosphate (R03238, EC 2.7.1.11). Catalysed by 6-phosphofructokinase 1: pfkA.
- D-Tagatose 6-phosphate <=> D-Tagatose 1,6-bisphosphate. ITP + D-Tagatose 6-phosphate <=> IDP + D-Tagatose 1,6-bisphosphate (R03239, EC 2.7.1.11). Catalysed by 6-phosphofructokinase 1: pfkA.
- D-Galactose <=> D-Tagatose (R13545, EC 5.3.1.4). Catalysed by L-arabinose isomerase: araA (GUY19_18265).
- D-Glucose 1-phosphate <=> alpha-D-Glucose 6-phosphate (R00959, EC 5.4.2.2). Catalysed by phosphoglucomutase: GUY19_00300.

Name of this pathway: Galactose metabolism - Hymenobacter busanensis
KEGG pathway hbn00052
Class: Metabolism > Carbohydrate metabolism

Modules complete in this genome:
- Galactose degradation, Leloir pathway, galactose => alpha-D-glucose-1P (M00632)
- UDP-Gal biosynthesis, Gal => UDP-Gal (M00554)
- UDP-Galf biosynthesis, UDP-Glc => UDP-Galf (M01004)
